Pathway: Bacterial chemotaxis - Roseimicrobium sp. ORNL1
KEGG pathway roo02030
Organism: Roseimicrobium sp. ORNL1 (Prokaryotes > Bacteria > Verrucomicrobiota > Roseimicrobium)
Projected from a reference pathway through KEGG orthologs, so not all of it need apply to this organism.
Class: Cellular Processes > Cell motility

## Interactions and regulation (reference wiring, genes placed by orthology)
Key: -> activation, -| inhibition, => induced expression, =| repressed expression, --- binding, -+- dissociation, ..> indirect effect, -/- lost interaction, ... state change.
D-Ribose -> G5S37_16020 [rbsB]/G5S37_17460 [rbsB]

## Genes
G5S37_16020: substrate-binding domain-containing protein [K10439]
G5S37_17460: sugar ABC transporter substrate-binding protein [K10439]
G5S37_17480: chemotaxis protein CheB [K03412; EC 3.1.1.61, 3.5.1.44]
G5S37_17485: protein-glutamate O-methyltransferase CheR [K00575; EC 2.1.1.80]
